Protein lipoylation via endogenous pathway in Bordetella genomosp. 10

Class: Protein modification. Proteins placed by automatic annotation (unreviewed entries).

Sub-pathway: protein N(6)-(lipoyl)lysine from octanoyl-[acyl-carrier-protein]
Step 1 of 2: lipoyl(octanoyl) transferase (EC 2.3.1.181). Genes: lipB (CAL29_29725, A0A261S5C7)
  octanoyl-[ACP] + L-lysyl-[protein] = N(6)-octanoyl-L-lysyl-[protein] + holo-[ACP] + H(+) [RHEA:17665]
Step 2 of 2: lipoyl synthase (EC 2.8.1.8). Genes: lipA (CAL29_29720, A0A261S3U3)
  [[Fe-S] cluster scaffold protein carrying a second [4Fe-4S](2+) cluster] + N(6)-octanoyl-L-lysyl-[protein] + 2 oxidized [2Fe-2S]-[ferredoxin] + 2 S-adenosyl-L-methionine + 4 H(+) = [[Fe-S] cluster scaffold protein] + N(6)-[(R)-dihydrolipoyl]-L-lysyl-[protein] + 4 Fe(3+) + 2 hydrogen sulfide + 2 5'-deoxyadenosine + 2 L-methionine + 2 reduced [2Fe-2S]-[ferredoxin] [RHEA:16585]
